Pyridoxal 5'-phosphate salvage in Geodermatophilus telluris

Class: Cofactor metabolism. Proteins placed by automatic annotation (unreviewed entries).

Sub-pathway: pyridoxal 5'-phosphate from pyridoxine 5'-phosphate
Step 1 of 1: pyridoxal 5'-phosphate synthase (EC 1.4.3.5). Genes: pdxH (SAMN05660690_1569, A0A1G6LVV5)
  pyridoxine 5'-phosphate + O2 = pyridoxal 5'-phosphate + H2O2 [RHEA:15149]
  pyridoxamine 5'-phosphate + O2 + H2O = pyridoxal 5'-phosphate + H2O2 + NH4(+) [RHEA:15817]
